Organism: Nonlabens marinus S1-08. Proteins placed by automatic annotation (unreviewed entries).

Sub-pathway: chorismate from D-erythrose 4-phosphate and phosphoenolpyruvate
Step 3 of 7: 3-dehydroquinate dehydratase (EC 4.2.1.10). Genes: aroQ (NMS_1605, W8VQD8)
  3-dehydroquinate = 3-dehydroshikimate + H2O [RHEA:21096]
Step 5 of 7: shikimate kinase (EC 2.7.1.71). Genes: aroK (NMS_0116, W8VNW5)
  shikimate + ATP = 3-phosphoshikimate + ADP + H(+) [RHEA:13121]
Step 6 of 7: 3-phosphoshikimate 1-carboxyvinyltransferase (EC 2.5.1.19). Genes: NMS_0366 (W8VPB2)
  3-phosphoshikimate + phosphoenolpyruvate = 5-O-(1-carboxyvinyl)-3-phosphoshikimate + phosphate [RHEA:21256]
Step 7 of 7: chorismate synthase (EC 4.2.3.5). Genes: aroC (NMS_2280, W8VRJ0)
  5-O-(1-carboxyvinyl)-3-phosphoshikimate = chorismate + phosphate [RHEA:21020]

Pathway: chorismate biosynthesis (metabolic intermediate biosynthesis) in Nonlabens marinus S1-08.
